A KEGG organism pathway
Organism: Thermococcus aggregans (Prokaryotes > Archaea > Methanobacteriota > Thermococcus)
Genes are placed on KEGG's reference pathway by orthology. The organism may not use every step.
Only part of this genome's gene assignments is listed here.

## Reaction sequence 1 (genes listed for only part of it)
1) 5-(2-Hydroxyethyl)-4-methylthiazole => 4-Methyl-5-(2-phosphooxyethyl)thiazole. ATP + 5-(2-Hydroxyethyl)-4-methylthiazole <=> ADP + 4-Methyl-5-(2-phosphooxyethyl)thiazole (R04448, EC 2.7.1.50). Catalysed by hydroxyethylthiazole kinase: thiM (NF865_00385).
2) New starting compound: 4-Amino-5-hydroxymethyl-2-methylpyrimidine => 4-Amino-2-methyl-5-(phosphooxymethyl)pyrimidine. Reaction R03471.
3) 4-Amino-2-methyl-5-(phosphooxymethyl)pyrimidine => 4-Amino-5-hydroxymethyl-2-methylpyrimidine diphosphate. Reaction R04509.
4) 4-Amino-5-hydroxymethyl-2-methylpyrimidine diphosphate + 4-Methyl-5-(2-phosphooxyethyl)thiazole => Thiamin monophosphate. 4-Amino-5-hydroxymethyl-2-methylpyrimidine diphosphate + 4-Methyl-5-(2-phosphooxyethyl)thiazole <=> Diphosphate + Thiamin monophosphate (R03223, EC 2.5.1.3). Catalysed by thiamine-phosphate pyrophosphorylase: thiE (NF865_00390).

## Further reactions
  Aminoimidazole ribotide => 4-Amino-2-methyl-5-(phosphooxymethyl)pyrimidine. Aminoimidazole ribotide + S-Adenosyl-L-methionine <=> 4-Amino-2-methyl-5-(phosphooxymethyl)pyrimidine + 5'-Deoxyadenosine + L-Methionine + Formate + CO (R03472, EC 4.1.99.17). Catalysed by phosphomethylpyrimidine synthase: thiC (NF865_01725).
  4-Amino-5-hydroxymethyl-2-methylpyrimidine diphosphate + 2-(2-Carboxy-4-methylthiazol-5-yl)ethyl phosphate => Thiamin monophosphate. 4-Amino-5-hydroxymethyl-2-methylpyrimidine diphosphate + 2-(2-Carboxy-4-methylthiazol-5-yl)ethyl phosphate <=> Thiamin monophosphate + Diphosphate + CO2 (R10712, EC 2.5.1.3). Catalysed by thiamine-phosphate pyrophosphorylase: thiE.
  Thiamin diphosphate => Thiamin triphosphate. Thiamin diphosphate + ADP <=> Thiamin triphosphate + AMP (R11319, EC 2.7.4.3). Catalysed by adenylate kinase: NF865_08825.

This pathway is Thiamine metabolism - Thermococcus aggregans.
KEGG pathway tagg00730
Class: Metabolism > Metabolism of cofactors and vitamins

## Modules complete in this genome
  Thiamine salvage pathway, HMP/HET => TMP (M00899)
